Organism: Setaria italica
Source: MapMan bin assignment (PLAZA 5.0)

Genes assigned to this bin (9):
Seita.1G002500, Seita.2G129300, Seita.3G163700, Seita.3G283900, Seita.4G010900, Seita.7G110500, Seita.9G002600, Seita.9G231400, Seita.9G543300

MapMan bin: Protein homeostasis > protein quality control > Hsp60 chaperone system > chaperone (Hsp60)
Identifier: 19.1.7.1
Parent bin: Protein homeostasis > protein quality control > Hsp60 chaperone system
